Organism: Solanum lycopersicum

Inferred computationally, by protein orthology, from the curated rice pathway; names of forms and residue numbers follow that pathway's proteins.

Steps (the source gives no order):

1. Arsenite import by aquaporins
arsenite(3-) [extracellular region] -> arsenite(3-) [cytosol]
Catalyst: Aquaporins [plasma membrane], arsenite transmembrane transporter activity
Where:
  Aquaporins = any of Homologues of NIP1;1, LOC101055507, LOC101244210, Homologues of PIP2;4, Solyc02g083510.3
  Homologues of NIP1;1 = any of LOC101254354, LOC101246598
  Homologues of PIP2;4 = any of PIP2-6, PIP2-4, Solyc09g007765.1, Solyc09g007760.3, LOC101247873

2. Arsenite import by NRAMP1
arsenite(3-) [extracellular region] -> arsenite(3-) [cytosol]
Catalyst: NRAMP1 [plasma membrane], arsenite transmembrane transporter activity

3. Conversion of As(V) to As(III)
arsenate + GSH -> GSSG + arsenite(3-)
Compartment: cytosol
Catalyst: LOC101262767, arsenate reductase (glutaredoxin) activity (EC 1.20.4.1)
Where:
  arsenate = arsenic acid
  GSH = glutathionate(1-)
  GSSG = glutathione disulfide(2-)

4. DMAA import
DMAA [extracellular region] -> DMAA [cytosol]
Catalyst: LOC101055507 [plasma membrane], obsolete inorganic molecular entity transmembrane transporter activity
Where:
  DMAA = dimethylarsinic acid

5. MMAA import
MMAA [extracellular region] -> MMAA [cytosol]
Where:
  MMAA = methylarsonic acid

6. Sequesteration of As(III)
As(III)-PC [cytosol] -> As(III)-PC [plant-type vacuole]
Catalyst: Homologues of ABCC1 [plant-type vacuole membrane], ATPase-coupled arsenite transmembrane transporter activity (EC 7.3.2.7)
Where:
  As(III)-PC = complex of GSH, arsenite(3-)
  Homologues of ABCC1 = any of Solyc12g036160.2, ABCC6

Genes (14): ABCC6, LOC101055507, LOC101244210, LOC101246598, LOC101247873, LOC101254354, LOC101262767, NRAMP1, PIP2-4, PIP2-6, Solyc02g083510.3, Solyc09g007760.3, Solyc09g007765.1, Solyc12g036160.2

Name of the pathway: Arsenic uptake and detoxification
Plant Reactome R-SLY-9618218; GO: arsenate ion transmembrane transport (GO:1901684)

Parent pathway: Response to heavy metals